Organism: Medicago truncatula
Source: MapMan bin assignment (PLAZA 5.0)

Genes assigned to this bin (4):
Medtr0071s0010 Medtr3g046670 Medtr3g435130 Medtr8g066220

MapMan bin: Phytohormone action > brassinosteroid > conjugation and degradation > steroid sulphotransferase
Identifier: 11.3.3.1
Parent bin: Phytohormone action > brassinosteroid > conjugation and degradation
